One subsystem of KBase model GCF_000746585.1, a genome-scale metabolic model of Rickettsiales bacterium Ac37b: 29 reactions and 22 genes.
The model file names no subsystems; reactions are grouped by the subsystem or pathway that their identifiers have in BiGG, VMH, KEGG or MetaCyc, so a group may be only a fragment of its pathway.

- H2O + Guanosine 3',5'-bis(diphosphate) => PPi + GDP in the cytosol. guanosine-3',5'-bis(diphosphate) 3'-diphosphohydrolase (EC 3.1.7.2), encoded by NOVO_RS03140. KEGG R00336.
- ATP + AMP + H+ <=> 2 ADP in the cytosol. ATP:AMP phosphotransferase (EC 2.7.4.3), encoded by NOVO_RS05905. KEGG R00127.
- H+ + 5'-Phosphoribosyl-4-carboxy-5-aminoimidazole => CO2 + AIR in the cytosol. 1-(5-Phospho-D-ribosyl)-5-amino-4-imidazolecarboxylate carboxy-lyase (EC 4.1.1.21), encoded by (NOVO_RS06840 and NOVO_RS06835) or NOVO_RS06835 or NOVO_RS06840. KEGG R04209.
- ATP + 5'-Phosphoribosylformylglycinamidine <=> ADP + Phosphate + H+ + AIR in the cytosol. 2-(Formamido)-N1-(5-phosphoribosyl)acetamidine cyclo-ligase (ADP-forming) (EC 6.3.3.1), encoded by NOVO_RS01280. KEGG R04208.
- 5-Hydroxy-2-oxo-4-ureido-2,5-dihydro-1H-imidazole-5-carboxylate => CO2 + (R)-Allantoin in the cytosol. rxn04457, no gene assigned. KEGG R06605.
- H2O + L-Glutamine + PRPP => PPi + L-Glutamate + H+ + 5-Phosphoribosylamine in the cytosol. 5-phosphoribosylamine:diphosphate phospho-alpha-D-ribosyltransferase (glutamate-amidating) (EC 2.4.2.14), encoded by NOVO_RS05340. KEGG R01072.
- ATP + Glycine + 5-Phosphoribosylamine => ADP + Phosphate + H+ + GAR in the cytosol. 5-Phospho-D-ribosylamine:glycine ligase (ADP-forming) (EC 6.3.4.13), encoded by NOVO_RS00660. KEGG R04144.
- 10-Formyltetrahydrofolate + GAR <=> H+ + Tetrahydrofolate + N-Formyl-GAR in the cytosol. 10-Formyltetrahydrofolate:5'-phosphoribosylglycinamide formyltransferase (EC 2.1.2.2), encoded by NOVO_RS01275. KEGG R04325.
- 10-Formyltetrahydrofolate + AICAR <=> Tetrahydrofolate + FAICAR in the cytosol. 10-Formyltetrahydrofolate:5'-phosphoribosyl-5-amino-4-imidazolecarboxamide formyltransferase (EC 2.1.2.3), encoded by NOVO_RS03605. KEGG R04560.
- H2O + IMP <=> FAICAR in the cytosol. IMP 1,2-hydrolase (decyclizing) (EC 2.1.2.3, 3.5.4.10), encoded by NOVO_RS03605. KEGG R01127.
- H2O + ATP + L-Glutamine + N-Formyl-GAR => ADP + Phosphate + L-Glutamate + H+ + 5'-Phosphoribosylformylglycinamidine in the cytosol. 5'-Phosphoribosylformylglycinamide:L-glutamine amido-ligase (ADP-forming) (EC 6.3.5.3), encoded by NOVO_RS03895 and NOVO_RS03900 and NOVO_RS03905. KEGG R04463.
- ATP + GDP <=> ADP + GTP in the cytosol. ATP:GDP phosphotransferase (EC 2.7.4.6), encoded by NOVO_RS03675. KEGG R00330.
- GTP + L-Aspartate + IMP => Phosphate + GDP + 2 H+ + Adenylosuccinate in the cytosol. IMP:L-aspartate ligase (GDP-forming) (EC 6.3.4.4), encoded by NOVO_RS04885. KEGG R01135.
- Adenylosuccinate <=> AMP + Fumarate in the cytosol. N6-(1,2-dicarboxyethyl)AMP AMP-lyase (fumarate-forming) (EC 4.3.2.2), encoded by NOVO_RS06295. KEGG R01083.
- SAICAR <=> H+ + Fumarate + AICAR in the cytosol. 1-(5'-Phosphoribosyl)-5-amino-4-(N-succinocarboxamide)-imidazole AMP-lyase (EC 4.3.2.2), encoded by NOVO_RS06295. KEGG R04559.
- ATP + H+ + dGMP <=> ADP + dGDP in the cytosol. ATP:(d)GMP phosphotransferase (EC 2.7.4.12, 2.7.4.8), encoded by NOVO_RS06415. KEGG R02090.
- ATP + dGDP <=> ADP + dGTP in the cytosol. ATP:dGDP phosphotransferase (EC 2.7.4.6), encoded by NOVO_RS03675. KEGG R01857.
- H2O + dGTP <=> Deoxyguanosine + Triphosphate in the cytosol. dGTP triphosphohydrolase (EC 3.1.5.1), encoded by NOVO_RS00765. KEGG R01856.
- ATP + L-Aspartate + 5'-Phosphoribosyl-4-carboxy-5-aminoimidazole => ADP + Phosphate + H+ + SAICAR in the cytosol. 1-(5-Phosphoribosyl)-5-amino-4-carboxyimidazole:L-aspartate ligase (ADP-forming) (EC 6.3.2.6), encoded by NOVO_RS03890. KEGG R04591.
- ATP + IDP <=> ADP + ITP in the cytosol. ATP:IDP phosphotransferase (EC 2.7.4.6), encoded by NOVO_RS03675. KEGG R00722.
- H2O + ADPribose => AMP + 2 H+ + ribose-5-phosphate in the cytosol. ADPribose ribophosphohydrolase (EC 3.6.1.-, 3.6.1.13, 3.6.1.21), encoded by NOVO_RS02905. KEGG R01054_C00117xC03736.
- ADP + trdrd => H2O + dADP + trdox in the cytosol. 2'-Deoxyadenosine 5'-diphosphate:oxidized-thioredoxin 2'-oxidoreductase (EC 1.17.4.1), encoded by NOVO_RS02150 or NOVO_RS02155. KEGG R02017.
- ATP + H+ + dAMP <=> ADP + dADP in the cytosol. ATP:dAMP phosphotransferase (EC 2.7.4.11, 2.7.4.3), encoded by NOVO_RS05905. KEGG R01547.
- ATP + dADP <=> ADP + dATP in the cytosol. ATP:dADP phosphotransferase (EC 2.7.4.6), encoded by NOVO_RS03675. KEGG R01137.
- ATP + GTP <=> AMP + 2 H+ + Guanosine 5'-triphosphate,3'-diphosphate in the cytosol. ATP:GTP 3'-diphosphotransferase (EC 2.7.6.5), encoded by NOVO_RS03140. KEGG R00429.
- H2O + NAD + IMP <=> NADH + H+ + XMP in the cytosol. IMP:NAD+ oxidoreductase (EC 1.1.1.205), encoded by NOVO_RS04905. KEGG R01130.
- ATP + NH3 + XMP => PPi + AMP + 3 H+ + GMP in the cytosol. Xanthosine-5'-phosphate:ammonia ligase (AMP-forming) (EC 6.3.4.1, 6.3.5.2), no gene assigned. KEGG R01230.
- ATP + H+ + GMP <=> ADP + GDP in the cytosol. ATP:GMP phosphotransferase (EC 2.7.4.8), encoded by NOVO_RS06415. KEGG R00332.
- GDP + trdrd => H2O + dGDP + trdox in the cytosol. 2'-Deoxyguanosine 5'-diphosphate:oxidized-thioredoxin 2'-oxidoreductase (EC 1.17.4.1), encoded by NOVO_RS02150 or NOVO_RS02155. KEGG R02019.

Genes: NOVO_RS06295, NOVO_RS03140, NOVO_RS05905, NOVO_RS06840, NOVO_RS06835, NOVO_RS05340, NOVO_RS03675, NOVO_RS04885, NOVO_RS00765, NOVO_RS06415, NOVO_RS03890, NOVO_RS03605, NOVO_RS02905, NOVO_RS00660, NOVO_RS02150, NOVO_RS02155, NOVO_RS01280, NOVO_RS04905, NOVO_RS03895, NOVO_RS03900, NOVO_RS03905, NOVO_RS01275

Subsystem: Purine metabolism